Organism: Pseudocercospora eumusae. Proteins placed by automatic annotation (unreviewed entries).

Other members. Genes: AC578_5050 (A0A139HIK3)

Pathway: ergot alkaloid biosynthesis (alkaloid biosynthesis) in Pseudocercospora eumusae.
